Organism: Vigna radiata var. radiata. Proteins placed by automatic annotation (unreviewed entries).

Sub-pathway: 2-amino-4-hydroxy-6-hydroxymethyl-7,8-dihydropteridine diphosphate from 7,8-dihydroneopterin triphosphate
Step 3 of 4: dihydroneopterin aldolase (EC 4.1.2.25). Genes: LOC106756013 (A0A1S3TIX8), LOC106757127 (A0A1S3TN52), LOC106773925 (A0A1S3VCU5), LOC106777055 (A0A1S3VNT3)
  7,8-dihydroneopterin = 6-hydroxymethyl-7,8-dihydropterin + glycolaldehyde [RHEA:10540]

Sub-pathway: 4-aminobenzoate from chorismate
Step 1 of 2: aminodeoxychorismate synthase (EC 2.6.1.85). Genes: LOC106772530 (A0A1S3V858)
  chorismate + L-glutamine = 4-amino-4-deoxychorismate + L-glutamate [RHEA:11672]

Sub-pathway: 7,8-dihydrofolate from 2-amino-4-hydroxy-6-hydroxymethyl-7,8-dihydropteridine diphosphate and 4-aminobenzoate
Step 1 of 2: dihydropteroate synthase (EC 2.5.1.15); 2-amino-4-hydroxy-6-hydroxymethyldihydropteridine diphosphokinase (EC 2.7.6.3). Genes: LOC106753394 (A0A1S3TA85)
  (7,8-dihydropterin-6-yl)methyl diphosphate + 4-aminobenzoate = 7,8-dihydropteroate + diphosphate [RHEA:19949]
  6-hydroxymethyl-7,8-dihydropterin + ATP = (7,8-dihydropterin-6-yl)methyl diphosphate + AMP + H(+) [RHEA:11412]

Sub-pathway: 5,6,7,8-tetrahydrofolate from 7,8-dihydrofolate
Step 1 of 1: dihydrofolate reductase (EC 1.5.1.3); thymidylate synthase (EC 2.1.1.45). Genes: LOC106755099 (A0A1S3TFZ2), LOC106762733 (A0A1S3U8B1)
  (6S)-5,6,7,8-tetrahydrofolate + NADP(+) = 7,8-dihydrofolate + NADPH + H(+) [RHEA:15009]
  dUMP + (6R)-5,10-methylene-5,6,7,8-tetrahydrofolate = 7,8-dihydrofolate + dTMP [RHEA:12104]

Not placed at a step:
Other members. Genes: LOC106762733 (A0A3Q0EYH0)

Pathway: tetrahydrofolate biosynthesis (cofactor biosynthesis) in Vigna radiata var. radiata.
